Organism: Spodoptera exigua. Proteins placed by automatic annotation (unreviewed entries).

Sub-pathway: 7,8-dihydroneopterin triphosphate from GTP
Step 1 of 1: GTP cyclohydrolase I (EC 3.5.4.16). Genes: HW555_012933 (A0A835G6J8)
  GTP + H2O = 7,8-dihydroneopterin 3'-triphosphate + formate + H(+) [RHEA:17473]

Pathway: 7,8-dihydroneopterin triphosphate biosynthesis (cofactor biosynthesis) in Spodoptera exigua.
